A KEGG organism pathway
Organism: Methanosarcina hadiensis (Prokaryotes > Archaea > Methanobacteriota > Methanosarcina)
Derived from the reference map by orthology, which does not show that the pathway is active here.
Only part of this genome's gene assignments is listed here.

## Genes
  mutS (RSJ42_17985): DNA mismatch repair protein MutS [K03555]
  mutL (RSJ42_17980): DNA mismatch repair protein MutL [K03572]

This pathway is Mismatch repair - Methanosarcina hadiensis.
KEGG pathway mhab03430
Class: Genetic Information Processing > Replication and repair
